A KEGG organism pathway
Organism: Ktedonosporobacter rubrisoli (Prokaryotes > Bacteria > Chloroflexota > Ktedonosporobacter)
Genes are placed on KEGG's reference pathway by orthology. The organism may not use every step.

## Reactions
  1,3,4,6-Tetrachloro-1,4-cyclohexadiene => 2,4,5-Trichloro-2,5-cyclohexadiene-1-ol. 1,3,4,6-Tetrachloro-1,4-cyclohexadiene + H2O <=> 2,4,5-Trichloro-2,5-cyclohexadiene-1-ol + Hydrochloric acid (R05369, EC 3.8.1.5). Catalysed by haloalkane dehalogenase: EPA93_25490, EPA93_46420, EPA93_12765.
  2,4,5-Trichloro-2,5-cyclohexadiene-1-ol => 2,5-Dichloro-2,5-cyclohexadiene-1,4-diol. 2,4,5-Trichloro-2,5-cyclohexadiene-1-ol + H2O <=> 2,5-Dichloro-2,5-cyclohexadiene-1,4-diol + Hydrochloric acid (R05370, EC 3.8.1.5). Catalysed by haloalkane dehalogenase: EPA93_25490, EPA93_46420, EPA93_12765.
  2,5-Dichloro-carboxymethylenebut-2-en-4-olide => 2,5-Dichloro-4-oxohex-2-enedioate. 2,5-Dichloro-carboxymethylenebut-2-en-4-olide + H2O <=> 2,5-Dichloro-4-oxohex-2-enedioate (R06835, EC 3.1.1.45). Catalysed by carboxymethylenebutenolidase: EPA93_00480, EPA93_26225, EPA93_10170, EPA93_11785.
  Chloroacetic acid => Glycolate. Chloroacetic acid + H2O <=> Glycolate + Hydrochloric acid (R05287, EC 3.8.1.2, 3.8.1.3). Catalysed by 2-haloacid dehalogenase: EPA93_01190, EPA93_37010, EPA93_43440; haloacetate dehalogenase: EPA93_27755, EPA93_10860.
  cis-2-Chloro-4-carboxymethylenebut-2-en-1,4-olide => 2-Chloromaleylacetate. cis-2-Chloro-4-carboxymethylenebut-2-en-1,4-olide + H2O <=> 2-Chloromaleylacetate (R05511, EC 3.1.1.45). Catalysed by carboxymethylenebutenolidase: EPA93_00480, EPA93_26225, EPA93_10170, EPA93_11785.
  trans-4-Carboxymethylenebut-2-en-4-olide => 2-Maleylacetate. trans-4-Carboxymethylenebut-2-en-4-olide + H2O <=> 2-Maleylacetate (R06838, EC 3.1.1.45). Catalysed by carboxymethylenebutenolidase: EPA93_00480, EPA93_26225, EPA93_10170, EPA93_11785.
  cis-4-Carboxymethylenebut-2-en-4-olide => 2-Maleylacetate. cis-4-Carboxymethylenebut-2-en-4-olide + H2O <=> 2-Maleylacetate (R03893, EC 3.1.1.45). Catalysed by carboxymethylenebutenolidase: EPA93_00480, EPA93_26225, EPA93_10170, EPA93_11785.
  Protoanemonin => cis-Acetylacrylate. Protoanemonin + H2O <=> cis-Acetylacrylate (R05510, EC 3.1.1.45). Catalysed by carboxymethylenebutenolidase: EPA93_00480, EPA93_26225, EPA93_10170, EPA93_11785.
  beta-1,2,3,4,5,6-Hexachlorocyclohexane => beta-2,3,4,5,6-Pentachlorocyclohexanol. beta-1,2,3,4,5,6-Hexachlorocyclohexane + H2O <=> beta-2,3,4,5,6-Pentachlorocyclohexanol + Hydrochloric acid (R07669, EC 3.8.1.5). Catalysed by haloalkane dehalogenase: EPA93_25490, EPA93_46420, EPA93_12765.
  beta-2,3,4,5,6-Pentachlorocyclohexanol => beta-2,3,5,6-Tetrachloro-1,4-cyclohexanediol. beta-2,3,4,5,6-Pentachlorocyclohexanol + H2O <=> beta-2,3,5,6-Tetrachloro-1,4-cyclohexanediol + Hydrochloric acid (R07670, EC 3.8.1.5). Catalysed by haloalkane dehalogenase: EPA93_25490, EPA93_46420, EPA93_12765.
  2,3,5-Trichlorodienelactone => 2,3,5-Trichloromaleylacetate. 2,3,5-Trichlorodienelactone + H2O <=> 2,3,5-Trichloromaleylacetate (R09136, EC 3.1.1.45). Catalysed by carboxymethylenebutenolidase: EPA93_00480, EPA93_26225, EPA93_10170, EPA93_11785.

The pathway described above: Chlorocyclohexane and chlorobenzene degradation - Ktedonosporobacter rubrisoli
KEGG pathway kbs00361
Class: Metabolism > Xenobiotics biodegradation and metabolism
